FAD biosynthesis in Phytoactinopolyspora alkaliphila

Class: Cofactor biosynthesis. Proteins placed by automatic annotation (unreviewed entries).

Sub-pathway: FAD from FMN
Step 1 of 1: FAD synthase (EC 2.7.7.2); riboflavin kinase (EC 2.7.1.26). Genes: G1H11_24745 (A0A6N9YTY7)
  FMN + ATP + H(+) = FAD + diphosphate [RHEA:17237]
  riboflavin + ATP = FMN + ADP + H(+) [RHEA:14357]
